A KEGG organism pathway
Organism: Sporosarcina ureae (Prokaryotes > Bacteria > Bacilli > Sporosarcina)
The steps and any description are KEGG's general ones. This genome's genes are matched to them by orthology.
Only part of this genome's gene assignments is listed here.

[Genes]
* SporoP32a_15130: polyribonucleotide nucleotidyltransferase [K00962; EC 2.7.7.8]
* SporoP32a_01540: hypothetical protein [K02314; EC 5.6.2.3]
* SporoP32a_16465: DNA primase [K02316; EC 2.7.7.101]
* SporoP32a_02915: hypothetical protein [K02337; EC 2.7.7.7]
* SporoP32a_09465: single-stranded DNA-binding protein [K03111]
* SporoP32a_10265: DNA topoisomerase III [K03169; EC 5.6.2.1]
* SporoP32a_02810: hypothetical protein [K03346]
* SporoP32a_03245: hypothetical protein [K03546]
* SporoP32a_16445: DNA repair protein RecO [K03584]
* SporoP32a_15660: hypothetical protein [K03654; EC 5.6.2.4]
* SporoP32a_14710: ATP-dependent DNA helicase RecG [K03655; EC 5.6.2.4]
* polC (SporoP32a_15075): DNA polymerase III subunit alpha, Gram-positive type [K03763; EC 2.7.7.7]
* SporoP32a_14650: primosomal protein N' [K04066; EC 5.6.2.4]
* SporoP32a_01900: single-stranded-DNA-specific exonuclease RecJ [K07462; EC 3.1.-.-]
* SporoP32a_13800: helicase-exonuclease AddAB subunit AddB [K16899; EC 5.6.2.4, 3.1.-.-]

Name of this pathway: Homologous recombination - Sporosarcina ureae
KEGG pathway sure03440
Class: Genetic Information Processing > Replication and repair

Homologous recombination (HR) is essential for the accurate repair of DNA double-strand breaks (DSBs), potentially lethal lesions. HR takes place in the late S-G2 phase of the cell cycle and involves the generation of a single-stranded region of DNA, followed by strand invasion, formation of a Holliday junction, DNA synthesis using the intact strand as a template, branch migration and resolution. It is investigated that RecA/Rad51 family proteins play a central role. The breast cancer susceptibility protein Brca2 and the RecQ helicase BLM (Bloom syndrome mutated) are tumor suppressors that maintain genome integrity, at least in part, through HR.
